One subsystem of EMBL GEMs Alicyclobacillus hesperidum DSM 12489, a genome-scale metabolic model of Alicyclobacillus hesperidum DSM 12489: 19 reactions and 23 genes.
The model file names no subsystems; reactions are grouped by the subsystem or pathway that their identifiers have in BiGG, VMH, KEGG or MetaCyc, so a group may be only a fragment of its pathway.

reaction | equation | compartment | EC | gene rule | PMID
3-deoxy-D-arabino-heptulosonate 7-phosphate synthetase | D-Erythrose 4-phosphate + H2O + Phosphoenolpyruvate => 2-Dehydro-3-deoxy-D-arabino-heptonate 7-phosphate + Phosphate | cytosol | 2.5.1.54 | WP_074693509.1 | -
3-dehydroquinate synthase | 2-Dehydro-3-deoxy-D-arabino-heptonate 7-phosphate => 3-Dehydroquinate + Phosphate | cytosol | 4.2.3.4 | WP_006447529.1 or WP_083341171.1 | -
3-dehydroquinate dehydratase, irreversible | 3-Dehydroquinate => 3-Dehydroshikimate + H2O | cytosol | 4.2.1.10 | WP_040289239.1 | -
Shikimate dehydrogenase | 3-Dehydroshikimate + H+ + NADPH <=> NADP+ + Shikimate | cytosol | 1.1.1.282 | WP_006445518.1 | -
Shikimate kinase | ATP + Shikimate => ADP + H+ + Shikimate 5-phosphate | cytosol | 2.7.1.71 | WP_083341171.1 | -
3-phosphoshikimate 1-carboxyvinyltransferase | Phosphoenolpyruvate + Shikimate 5-phosphate <=> 5-O-(1-Carboxyvinyl)-3-phosphoshikimate + Phosphate | cytosol | 2.5.1.19 | WP_074693525.1 or WP_074693835.1 | -
Chorismate synthase | 5-O-(1-Carboxyvinyl)-3-phosphoshikimate => Chorismate + Phosphate | cytosol | 4.2.3.5 | WP_006447528.1 | -
Anthranilate synthase | Chorismate + L-Glutamine => Anthranilate + L-Glutamate + H+ + Pyruvate | cytosol | 4.1.3.27 | WP_074693073.1 or WP_074693660.1 or (WP_040290955.1 and WP_074693660.1) | -
Anthranilate phosphoribosyltransferase | Anthranilate + 5-Phospho-alpha-D-ribose 1-diphosphate => Diphosphate + N-(5-Phospho-D-ribosyl)anthranilate | cytosol | 2.4.2.18 | WP_006447531.1 or WP_074693660.1 | -
Phosphoribosylanthranilate isomerase (irreversible) | N-(5-Phospho-D-ribosyl)anthranilate => 1-(2-Carboxyphenylamino)-1-deoxy-D-ribulose 5-phosphate | cytosol | 5.3.1.24 | WP_074693508.1 | -
Indole-3-glycerol-phosphate synthase | 1-(2-Carboxyphenylamino)-1-deoxy-D-ribulose 5-phosphate + H+ => C'-(3-Indolyl)-glycerol 3-phosphate + CO2 + H2O | cytosol | 4.1.1.48 | WP_006447532.1 | -
Tryptophan synthase (indoleglycerol phosphate) | C'-(3-Indolyl)-glycerol 3-phosphate + L-Serine => Glyceraldehyde 3-phosphate + H2O + L-Tryptophan | cytosol | 4.2.1.20 | WP_006447534.1 and WP_040290050.1 | -
Tryptophan synthase (indoleglycerol phosphate) | C'-(3-Indolyl)-glycerol 3-phosphate => Glyceraldehyde 3-phosphate + Indole | cytosol | 4.2.1.20 | WP_040290050.1 | -
Tryptophan synthase (indole) | Indole + L-Serine => H2O + L-Tryptophan | cytosol | 4.2.1.20 | WP_006447534.1 | -
Phenylalanine transaminase | 2-Oxoglutarate + L-Phenylalanine <=> L-Glutamate + Phenylpyruvate | cytosol | 2.6.1.9 | WP_040289848.1 or WP_074692591.1 or WP_074693320.1 or WP_074693330.1 or WP_083341256.1 | -
Tyrosine transaminase | 2-Oxoglutarate + L-Tyrosine <=> 3-(4-Hydroxyphenyl)pyruvate + L-Glutamate | cytosol | 2.6.1.1, 2.6.1.5, 2.6.1.57 | WP_040289848.1 or WP_074692591.1 or WP_074693320.1 or WP_074693330.1 or WP_083341256.1 | -
Chorismate mutase | Chorismate => Prephenate | cytosol | 5.4.99.5 | WP_040290044.1 or WP_074692310.1 or WP_074693509.1 | -
Prephenate dehydrogenase | NAD+ + Prephenate => 3-(4-Hydroxyphenyl)pyruvate + CO2 + NADH | cytosol | 1.3.1.12 | WP_074693525.1 | -
Prephenate dehydratase | H+ + Prephenate => CO2 + H2O + Phenylpyruvate | cytosol | 4.2.1.91 | WP_074692310.1 | -

Subsystem: Tyrosine, Tryptophan, and Phenylalanine Metabolism